DTMP biosynthesis via salvage pathway in Thalassospira xianhensis MCCC 1A02616

Class: Pyrimidine metabolism. Proteins placed by automatic annotation (unreviewed entries).

Sub-pathway: dTMP from thymine
Step 1 of 2: thymidine phosphorylase (EC 2.4.2.4); pyrimidine-nucleoside phosphorylase (EC 2.4.2.2). Genes: deoA (TH5_08340, A0A367UFN6)
  thymidine + phosphate = 2-deoxy-alpha-D-ribose 1-phosphate + thymine [RHEA:16037]
